Phenylalanine, tyrosine and tryptophan biosynthesis in Canis familiaris
Subsystem of Path2Models BMID000000141291, a genome-scale metabolic model of Canis familiaris. It holds 8 reactions and 6 genes.
The model assigns no subsystems; reactions are grouped by the KEGG pathway of their KEGG reaction, so a group may be only a fragment of its pathway. Arrows are two-way because the pipeline did not curate directions.

reaction | equation | compartment | EC | gene rule | PMID
L-Phenylalanine:2-oxoglutarate aminotransferase | 2-oxoglutarate + L-phenylalanine <-> keto-phenylpyruvate + L-glutamate | intracellular | 2.6.1.1, 2.6.1.24, 2.6.1.42, 2.6.1.5, 2.6.1.57, 2.6.1.58, 2.6.1.60, 2.6.1.7, 2.6.1.9 | TAT or GOT2 or GOT1 or LOC482436 or IL4I1 | -
L-tyrosine:2-oxoglutarate aminotransferase | 2-oxoglutarate + L-tyrosine zwitterion <-> 3-(4-hydroxyphenyl)pyruvate + L-glutamate | intracellular | 2.6.1.1, 2.6.1.5, 2.6.1.57, 2.6.1.9 | TAT or GOT2 or GOT1 or LOC482436 or IL4I1 | -
L-Tyrosine:oxygen oxidoreductase (deaminating) | H(+) + H2O + dioxygen + L-tyrosine zwitterion <-> H(+) + NH4(+) + 3-(4-hydroxyphenyl)pyruvate + hydrogen peroxide | intracellular | 1.4.3.2 | LOC482436 or IL4I1 or GOT2 or TAT or GOT1 | -
L-tyrosine:pyruvate aminotransferase | pyruvate + L-tyrosine zwitterion <-> 3-(4-hydroxyphenyl)pyruvate + L-alanine zwitterion | intracellular | 2.6.1.58 | GOT2 or TAT or LOC482436 or IL4I1 or GOT1 | -
L-phenylalanine:pyruvate aminotransferase | pyruvate + L-phenylalanine <-> keto-phenylpyruvate + L-alanine zwitterion | intracellular | 2.6.1.58 | GOT2 or TAT or LOC482436 or IL4I1 or GOT1 | -
L-Phenylalanine:oxygen oxidoreductase (deaminating) | H2O + dioxygen + L-phenylalanine <-> NH4(+) + keto-phenylpyruvate + hydrogen peroxide | intracellular | 1.4.3.2 | LOC482436 or IL4I1 or GOT2 or TAT or GOT1 | -
L-phenylalanine:NAD+ oxidoreductase (deaminating) | H2O + NAD(+) + L-phenylalanine <-> H(+) + NADH(2-) + NH4(+) + keto-phenylpyruvate | intracellular | 1.4.1.20, 1.4.1.9 | GOT2 or TAT or LOC482436 or IL4I1 or GOT1 | -
L-Phenylalanine,tetrahydrobiopterin:oxygen oxidoreductase (4-hydroxylating) | 5,6,7,8-tetrahydrobiopterin + dioxygen + L-phenylalanine <-> H2O + D-erythro-7,8-dihydrobiopterin + L-tyrosine zwitterion | intracellular | 1.14.16.1 | PAH | -

Genes: TAT, GOT2, GOT1, LOC482436, IL4I1, PAH